A KEGG organism pathway
Organism: Sulfurimonas sediminis (Prokaryotes > Bacteria > Campylobacterota > Sulfurimonas)
Genes are placed on KEGG's reference pathway by orthology. The organism may not use every step.

Interactions and regulation (reference wiring, genes placed by orthology):
* Key: -> activation, -| inhibition, => induced expression, =| repressed expression, --- binding, -+- dissociation, ..> indirect effect, -/- lost interaction, ... state change.
* FJR45_05475 [acrA]/FJR45_05645 [acrA] --- FJR45_05480 [acrB]/FJR45_05650 [acrB]
* the complex of FJR45_05475 [acrA]/FJR45_05645 [acrA] + FJR45_05480 [acrB]/FJR45_05650 [acrB] --- FJR45_04965 [tolC] group (FJR45_04965 [tolC], FJR45_05340 [tolC], FJR45_05440 [tolC], FJR45_05470 [tolC], FJR45_05640 [tolC])
* lpxA -> KDO2-lipid A

Genes:
* FJR45_05710: phosphoethanolamine--lipid
* FJR45_08815: N-acetylmuramoyl-L-alanine amidase [K01448; EC 3.5.1.28]
* FJR45_08910: trypsin-like serine protease [K04771; EC 3.4.21.107]
* FJR45_05475: HlyD family efflux transporter periplasmic adaptor subunit [K03585]
* FJR45_05645: efflux RND transporter periplasmic adaptor subunit [K03585]
* FJR45_05480: efflux RND transporter permease subunit [K18138]
* FJR45_05650: efflux RND transporter permease subunit [K18138]
* FJR45_04965: transporter [K12340]
* FJR45_05340: TolC family protein [K12340]
* FJR45_05440: TolC family protein [K12340]
* FJR45_05470: TolC family protein [K12340]
* FJR45_05640: TolC family protein [K12340]
* lpxA (FJR45_07890): acyl-ACP--UDP-N-acetylglucosamine O-acyltransferase [K00677; EC 2.3.1.129]

Name of this pathway: Cationic antimicrobial peptide (CAMP) resistance - Sulfurimonas sediminis
KEGG pathway ssei01503
Class: Human Diseases > Drug resistance: antimicrobial
